# Solute transport > carrier-mediated transport > APC superfamily > SulP family > molybdate transporter (MOT)

Organism: Capsicum annuum
Source: MapMan bin assignment (PLAZA 5.0)

Genes assigned to this bin (3):
- CAN.G324.1
- CAN.G588.48
- CAN.G438.97

Identifier: 24.2.3.1.2
Parent bin: Solute transport > carrier-mediated transport > APC superfamily > SulP family
